Coenzyme A biosynthesis in Faecalicatena contorta

Class: Cofactor biosynthesis. Proteins placed by automatic annotation (unreviewed entries).

Sub-pathway: CoA from (R)-pantothenate
Step 1 of 5: pantothenate kinase (EC 2.7.1.33). Genes: coaX (SAMN05216529_10562, A0A315ZYI4)
  (R)-pantothenate + ATP = (R)-4'-phosphopantothenate + ADP + H(+) [RHEA:16373]
Step 4 of 5: pantetheine-phosphate adenylyltransferase (EC 2.7.7.3). Genes: coaD (SAMN05216529_101466, A0A316A346)
  (R)-4'-phosphopantetheine + ATP + H(+) = 3'-dephospho-CoA + diphosphate [RHEA:19801]
Step 5 of 5: dephospho-CoA kinase (EC 2.7.1.24). Genes: coaE (SAMN05216529_10198, A0A316A249)
  3'-dephospho-CoA + ATP = ADP + CoA + H(+) [RHEA:18245]
